Organism: Halorubrum salipaludis. Proteins placed by automatic annotation (unreviewed entries).

Sub-pathway: sn-glycerol 3-phosphate from glycerol
Step 1 of 1: glycerol kinase (EC 2.7.1.30). Genes: glpK (CK500_04685, A0A2A2FH41)
  glycerol + ATP = sn-glycerol 3-phosphate + ADP + H(+) [RHEA:21644]

Sub-pathway: glycerone phosphate from sn-glycerol 3-phosphate (anaerobic route)
Step 1 of 1: glycerol-3-phosphate dehydrogenase (EC 1.1.5.3). Genes: glpA (CK500_04680, A0A2A2FIX4)
  a quinone + sn-glycerol 3-phosphate = dihydroxyacetone phosphate + a quinol [RHEA:18977]

Pathway: glycerol degradation via glycerol kinase pathway (polyol metabolism) in Halorubrum salipaludis.
